Gut microbiome atlas model msp_1106: Cyanoamino acid metabolism
Organism: unclassified Prevotella (metagenomic species pangenome msp_1106)
5 reactions.
The model file names no subsystems; reactions are grouped by the subsystem or pathway that their identifiers have in BiGG, VMH, KEGG or MetaCyc, so a group may be only a fragment of its pathway.

reaction | equation | compartment | EC | gene rule | PMID
gamma-Amino-gamma-cyanobutanoate aminohydrolase | NH3 + L-Glutamate => 2 H2O + H+ + 4-Amino-4-cyanobutanoic acid | cytosol | 3.5.5.1 | - | -
amygdalin beta-glucosidase | H2O + (R)-Amygdalin => D-Glucose + (R)-Prunasin | cytosol | 3.2.1.117 | - | -
(R)-Prunasin beta-D-glucohydrolase | H2O + (R)-Prunasin => D-Glucose + Mandelonitrile | cytosol | 3.2.1.118 | - | -
alpha-Aminopropiononitrile aminohydrolase | NH3 + Alanine => 2 H2O + H+ + alpha-Aminopropiononitrile | cytosol | 3.5.5.1 | - | -
nitrilase | NH3 + L-Alanine => 2 H2O + H+ + alpha-Aminopropiononitrile | cytosol | 3.5.5.1 | - | -